One subsystem of EMBL GEMs Cellvibrio mixtus subsp mixtus J3 8, a genome-scale metabolic model of Cellvibrio mixtus subsp mixtus J3 8: 5 reactions and 3 genes.
The model file names no subsystems; reactions are grouped by the subsystem or pathway that their identifiers have in BiGG, VMH, KEGG or MetaCyc, so a group may be only a fragment of its pathway.

1. Nicotinate-mononucleotide adenylyltransferase, EC 6.3.5.1
   ATP + Deamino-NAD+ + L-Glutamine + H2O -> AMP + L-Glutamate + H+ + NAD+ + Diphosphate  (cytosol)
   Genes: WP_039912557.1

2. Nicotinamide ribonucleotide phosphohydrolase, EC 3.1.3.5
   H2O + NMN -> Phosphate + N Ribosylnicotinamide C11H15N2O5  (cytosol)
   Genes: WP_039913564.1 or WP_039914113.1

3. Purine nucleoside phosphorylase, EC 2.4.2.1
   Phosphate + N Ribosylnicotinamide C11H15N2O5 <-> H+ + Nicotinamide + Alpha-D-Ribose 1-phosphate  (cytosol)

4. Nucleotide phosphatase, EC 2.4.2.1
   H+ + Nicotinate + Alpha-D-Ribose 1-phosphate -> Phosphate + Nicotinate D-ribonucleoside  (cytosol)

5. Nicotinate D-ribonucleotide synthase (ATP), EC 2.7.1.173
   ATP + Nicotinate D-ribonucleoside -> ADP + H+ + Nicotinate D-ribonucleotide  (cytosol)
   Genes: WP_039913564.1 or WP_039914113.1

Subsystem: NAD Metabolism